Organism: Pluralibacter gergoviae. Proteins placed by automatic annotation (unreviewed entries).

Member: thymidylate synthase (EC 2.1.1.45). Genes: thyA (ABW06_04710, A0A0F0VDN2)
  dUMP + (6R)-5,10-methylene-5,6,7,8-tetrahydrofolate = 7,8-dihydrofolate + dTMP [RHEA:12104]

Pathway: dTTP biosynthesis (pyrimidine metabolism) in Pluralibacter gergoviae.
